Organism: Verticillium longisporum. Proteins placed by automatic annotation (unreviewed entries).

Member: tRNA (guanine(46)-N(7))-methyltransferase (EC 2.1.1.33). Genes: TRM8 (BN1708_003344, A0A0G4LG18), TRM8 (BN1708_003346, A0A0G4LGZ7)
  guanosine(46) in tRNA + S-adenosyl-L-methionine = N(7)-methylguanosine(46) in tRNA + S-adenosyl-L-homocysteine [RHEA:42708]
Other members. Genes: BN1708_012609 (A0A0G4LBR7), BN1708_003286 (A0A0G4LDB5)

Pathway: N(7)-methylguanine-tRNA biosynthesis (trna modification) in Verticillium longisporum.
